Glycolysis in Limnoraphis sp. WC205

Genome GCA_022184905.1 (Cyanobacteriota); 12 of 18 orthologous groups present.

- Glk, Glucokinase (COG0837; EC 2.7.1.2): KA714_24760 (MCG5061094.1, 352 aa)
- Pgi, Glucose-6-phosphate isomerase (COG0166; EC 5.3.1.9): KA714_12365 (MCG5058759.1, 529 aa)
- PfkA, 6-phosphofructokinase, ATP- or PPi-dependent (COG0205; EC 2.7.1.11;EC 2.7.1.90): KA714_15465 (MCG5059334.1, 360 aa), KA714_24785 (MCG5061098.1, 376 aa)
- RbsK, 6-phosphofructokinase, ribokinase family (COG0524; EC 2.7.1.11): KA714_03770 (MCG5057130.1, 284 aa), KA714_08910 (MCG5058103.1, 310 aa), KA714_18695 (MCG5059954.1, 324 aa)
- Fba, Fructose bisphosphate aldolase, class II (COG0191; EC 4.1.2.13): KA714_03050 (MCG5057000.1, 359 aa)
- TpiA, Triosephosphate isomerase (COG0149; EC 5.3.1.1): KA714_12750 (MCG5058831.1, 241 aa)
- GapA, Glyceraldehyde-3-phosphate dehydrogenase (COG0057; EC 1.2.1.12): KA714_14145 (MCG5059083.1, 340 aa), KA714_24790 (MCG5061099.1, 339 aa)
- Pgk, 3-phosphoglycerate kinase (COG0126; EC 2.7.2.3): KA714_01740 (MCG5056754.1, 400 aa)
- GpmA, Phosphoglycerate mutase, BPG-dependent (COG0588; EC 5.4.2.11): KA714_06915 (MCG5057732.1, 50 aa)
- GpmI, Phosphoglycerate mutase, BPG-independent (COG0696; EC 5.4.2.12): KA714_16060 (MCG5059446.1, 532 aa)
- Eno, Enolase (COG0148; EC 4.2.1.11): KA714_24715 (MCG5061086.1, 432 aa)
- PykF, Pyruvate kinase (COG0469; EC 2.7.1.40): KA714_12985 (MCG5058872.1, 584 aa), KA714_26535 (MCG5061427.1, 474 aa)
Not found in this genome: Hxk (COG5026), OxdD (COG2140), Pfk2 (COG4809), Fba1 (COG3588), FbaB (COG1830), ApgM (COG3635)
